protein > synthesis > ribosome biogenesis > pre-rRNA processing and modifications > snoRNPs;protein > synthesis > ribosome biogenesis > assembly factors > DExD-box helicases;DNA > synthesis/chromatin structure;RNA
Chlamydomonas reinhardtii, MapMan bin assignment (MapMan 3, JGI v5.5)

Parent bin: protein > synthesis > ribosome biogenesis > pre-rRNA processing and modifications > snoRNPs;protein > synthesis > ribosome biogenesis > assembly factors > DExD-box helicases;DNA
Child terms with annotated genes: protein > synthesis > ribosome biogenesis > pre-rRNA processing and modifications > snoRNPs;protein > synthesis > ribosome biogenesis > assembly factors > DExD-box helicases;DNA > synthesis/chromatin structure;RNA > processing (1)

protein > synthesis > ribosome biogenesis > pre-rRNA processing and modifications > snoRNPs;protein > synthesis > ribosome biogenesis > assembly factors > DExD-box helicases;DNA > synthesis/chromatin structure;RNA > processing (1):
CHLRE_03g188550v5
